One subsystem of EMBL GEMs Streptomyces glauciniger CGMCC 4 1858, a genome-scale metabolic model of Streptomyces glauciniger CGMCC 4 1858: 42 reactions and 31 genes.
The model file names no subsystems; reactions are grouped by the subsystem or pathway that their identifiers have in BiGG, VMH, KEGG or MetaCyc, so a group may be only a fragment of its pathway.

- 4-Aminobutanoate [extracellular space] + H+ [extracellular space] ⇌ 4-Aminobutanoate [cytosol] + H+ [cytosol]. 4 aminobutyrate reversible transport in via proton symport, encoded by WP_089224932.1 or WP_089226939.1.
- Acetaldehyde [extracellular space] ⇌ Acetaldehyde [cytosol]. Acetaldehyde reversible transport, spontaneous (no gene).
- 2-Oxoglutarate [extracellular space] + H+ [extracellular space] ⇌ 2-Oxoglutarate [cytosol] + H+ [cytosol]. 2 oxoglutarate reversible transport via symport, encoded by WP_089226586.1.
- D Arabinose [extracellular space] ⇌ D Arabinose [cytosol]. D arabinose reversible transport, no gene assigned.
- L-Arginine [extracellular space] + H+ [extracellular space] → L-Arginine [cytosol] + H+ [cytosol]. L arganine reversible transport via proton symport, encoded by WP_089222997.1.
- L-Arginine [extracellular space] ⇌ L-Arginine [cytosol]. ARGtiDF, encoded by WP_089223452.1.
- Benzoate [extracellular space] ⇌ Benzoate [cytosol]. Benzoate transport (diffusion), spontaneous (no gene).
- ATP [cytosol] + 2 Calcium [cytosol] + H2O [cytosol] → ADP [cytosol] + Phosphate [cytosol] + 2 Calcium [extracellular space] + H+ [extracellular space]. CAATPS, encoded by WP_089228928.1.
- 1,5-Diaminopentane [cytosol] + H+ [extracellular space] + L-Lysine [extracellular space] → H+ [cytosol] + L-Lysine [cytosol] + 1,5-Diaminopentane [extracellular space]. Lysine/Cadaverine antiporter, no gene assigned.
- L-Lysine [extracellular space] ⇌ L-Lysine [cytosol]. LYStiDF, encoded by WP_089223452.1.
- CO2 [extracellular space] ⇌ CO2 [cytosol]. CO2 transporter via diffusion, spontaneous (no gene).
- Carbon monoxide [cytosol] ⇌ Carbon monoxide [extracellular space]. CO transporter via diffusion, no gene assigned.
- Deoxyadenosine [extracellular space] + H+ [extracellular space] → Deoxyadenosine [cytosol] + H+ [cytosol]. Deoxyadenosine transport in via proton symport, encoded by WP_089225689.1.
- H+ [extracellular space] + D-Lactate [extracellular space] ⇌ H+ [cytosol] + D-Lactate [cytosol]. D lactate transport via proton symport, no gene assigned.
- ATP [cytosol] + H2O [cytosol] + Deoxyribose [extracellular space] → ADP [cytosol] + H+ [cytosol] + Phosphate [cytosol] + Deoxyribose [cytosol]. Deoxyribose transport via ABC system, encoded by WP_089222743.1 and WP_089223670.1 and WP_089223671.1 and WP_089225931.1.
- Ethanolamine [extracellular space] ⇌ Ethanolamine [cytosol]. Ethanolamine transport via diffusion  extracellular, no gene assigned.
- D-Glucose [extracellular space] + H+ [extracellular space] → D-Glucose [cytosol] + H+ [cytosol]. D-glucose transport in via proton symport, encoded by WP_089226852.1.
- D-Glyceraldehyde [extracellular space] ⇌ D-Glyceraldehyde [cytosol]. Glyceraldehyde facilitated diffusion, encoded by WP_089224798.1 or WP_089226063.1 or OIE69_RS31205 [WP_089226143_1].
- Glycerol [cytosol] ⇌ Glycerol [extracellular space]. Glycerol transport via channel, encoded by WP_089224798.1 or WP_089226063.1 or OIE69_RS31205 [WP_089226143_1].
- Glycine [extracellular space] + H+ [extracellular space] ⇌ Glycine [cytosol] + H+ [cytosol]. Glycine reversible transport via proton symport, encoded by WP_089225822.1.
- Guanosine [extracellular space] + H+ [extracellular space] → Guanosine [cytosol] + H+ [cytosol]. Guanosine transport in via proton symport, encoded by WP_089225689.1.
- Guanine [extracellular space] + H+ [extracellular space] → Guanine [cytosol] + H+ [cytosol]. Guanine reversible transport via proton symport, encoded by WP_089224636.1.
- H2O [extracellular space] ⇌ H2O [cytosol]. H2O transport via diffusion, spontaneous (no gene).
- Hydrogen sulfide [extracellular space] ⇌ Hydrogen sulfide [cytosol]. H2St, spontaneous (no gene).
- H+ [extracellular space] + Hypoxanthine [extracellular space] → H+ [cytosol] + Hypoxanthine [cytosol]. Hypoxanthine reversible transport via proton symport, encoded by WP_089224636.1.
- H+ [extracellular space] + L-Idonate [extracellular space] ⇌ H+ [cytosol] + L-Idonate [cytosol]. L-idonate transport via proton symport, reversible (EC 3.6.3), encoded by WP_089228175.1.
- H+ [extracellular space] + Potassium [extracellular space] → H+ [cytosol] + Potassium [cytosol]. Potassium reversible transport  via proton symport, encoded by WP_089222438.1 or WP_089227536.1.
- H+ [extracellular space] + Melibiose [extracellular space] → H+ [cytosol] + Melibiose [cytosol]. Melibiose transport in via symport, encoded by WP_089226174.1.
- Sodium [cytosol] + H+ [extracellular space] → H+ [cytosol] + Sodium [extracellular space]. Sodium proton antiporter  HNA is 11, encoded by WP_089228134.1 or WP_089228347.1.
- Ammonium [extracellular space] ⇌ Ammonium [cytosol]. Ammonia reversible transport, encoded by WP_089224956.1 (can also be spontaneous).
- Nitric oxide [extracellular space] ⇌ Nitric oxide [cytosol]. NO transport (diffusion), no gene assigned.
- O2 [extracellular space] ⇌ O2 [cytosol]. O2 transport  diffusion, spontaneous (no gene).
- Ornithine [extracellular space] ⇌ Ornithine [cytosol]. Ornithine transport via diffusion, encoded by WP_089223452.1.
- H+ [extracellular space] + (R)-Pantothenate [extracellular space] ⇌ H+ [cytosol] + (R)-Pantothenate [cytosol]. Pantothenate reversible transport via proton symport, encoded by WP_089222104.1.
- H+ [extracellular space] + L-Proline [extracellular space] ⇌ H+ [cytosol] + L-Proline [cytosol]. L proline reversible transport via proton symport, encoded by WP_089224041.1 or WP_089225822.1 or WP_089225917.1 or WP_089226677.1.
- Sodium [extracellular space] + L-Proline [extracellular space] → Sodium [cytosol] + L-Proline [cytosol]. Na+/Proline-L symporter, encoded by WP_089226677.1.
- Pyridoxine [extracellular space] ⇌ Pyridoxine [cytosol]. Pyridoxine transport via diffusion, no gene assigned.
- Spermidine [cytosol] + H+ [extracellular space] → H+ [cytosol] + Spermidine [extracellular space]. Spermidine transport out via proton antiport, encoded by WP_089226852.1.
- H+ [extracellular space] + Succinate [extracellular space] ⇌ H+ [cytosol] + Succinate [cytosol]. Succinate transport via proton symport, encoded by WP_089225082.1.
- Urea [extracellular space] ⇌ Urea [cytosol]. Urea transport via facilitate diffusion, encoded by WP_089224798.1 or WP_089225315.1 or WP_089226063.1 or OIE69_RS31205 [WP_089226143_1].
- Xanthine [extracellular space] ⇌ Xanthine [cytosol]. Xanthine reversible transport, encoded by WP_089223377.1.
- H+ [extracellular space] + Xanthosine [extracellular space] ⇌ H+ [cytosol] + Xanthosine [cytosol]. Xanthosine transport in via proton symport, encoded by WP_089225689.1.

Genes: WP_089224932.1, WP_089226939.1, WP_089226586.1, WP_089222997.1, WP_089223452.1, WP_089228928.1, WP_089225689.1, WP_089222743.1, WP_089223670.1, WP_089223671.1, WP_089225931.1, WP_089226852.1, WP_089224798.1, WP_089226063.1, OIE69_RS31205, WP_089225822.1, WP_089224636.1, WP_089228175.1, WP_089222438.1, WP_089227536.1, WP_089226174.1, WP_089228134.1, WP_089228347.1, WP_089224956.1, WP_089222104.1, WP_089224041.1, WP_089225917.1, WP_089226677.1, WP_089225082.1, WP_089225315.1, WP_089223377.1

Subsystem: Transport, extracellular